Pathway: Glutathione metabolism - Streptomyces globosus
KEGG pathway sgz00480
Organism: Streptomyces globosus (Prokaryotes > Bacteria > Actinomycetota > Streptomyces)
Genes are placed on KEGG's reference pathway by orthology. The organism may not use every step.
Class: Metabolism > Metabolism of other amino acids

Glutathione biosynthesis, glutamate => glutathione (module M00118, complete in this genome)
Step 1: L-Glutamate => gamma-L-Glutamyl-L-cysteine. ATP + L-Glutamate + L-Cysteine <=> ADP + Orthophosphate + gamma-L-Glutamyl-L-cysteine (R00894, EC 6.3.2.2). Catalysed by glutamate---cysteine ligase: C0216_12625; glutamate---cysteine ligase / carboxylate-amine ligase: C0216_13275, C0216_15220, C0216_24995.
Step 2: gamma-L-Glutamyl-L-cysteine => Glutathione. ATP + gamma-L-Glutamyl-L-cysteine + Glycine <=> ADP + Orthophosphate + Glutathione (R00497, EC 6.3.2.3). Catalysed by glutathione synthase: C0216_32090.

Further reactions
5-Oxoproline => L-Glutamate. ATP + 5-Oxoproline + 2 H2O <=> ADP + Orthophosphate + L-Glutamate (R00251, EC 3.5.2.9). Catalysed by 5-oxoprolinase (ATP-hydrolysing) subunit A: C0216_20455.
Glutathione => Glutathione disulfide. Hydrogen peroxide + 2 Glutathione <=> Glutathione disulfide + 2 H2O (R00274, EC 1.11.1.9). Catalysed by glutathione peroxidase: C0216_09565.
Glutathione => Cys-Gly + L-Glutamate. Glutathione + H2O <=> Cys-Gly + L-Glutamate (R00494, EC 3.4.19.13). Catalysed by gamma-glutamyltranspeptidase / glutathione hydrolase: ggt (C0216_09815).
Cys-Gly => Glycine + L-Cysteine. Cys-Gly + H2O <=> L-Cysteine + Glycine (R00899, EC 3.4.11.1, 3.4.11.2). Catalysed by leucyl aminopeptidase: C0216_23930; aminopeptidase N: pepN (C0216_23100), pepN (C0216_25770), pepN (C0216_25805).
Glutathione + L-Amino acid => (5-L-Glutamyl)-L-amino acid + Cys-Gly. Glutathione + L-Amino acid <=> Cys-Gly + (5-L-Glutamyl)-L-amino acid (R01262, EC 2.3.2.2). Catalysed by gamma-glutamyltranspeptidase / glutathione hydrolase: ggt.
R-S-Glutathione => R-S-Cysteinylglycine + L-Glutamate. R-S-Glutathione + H2O <=> R-S-Cysteinylglycine + L-Glutamate (R03916, EC 2.3.2.2). Catalysed by gamma-glutamyltranspeptidase / glutathione hydrolase: ggt.
R-S-Cysteinylglycine => S-Substituted L-cysteine + Glycine. R-S-Cysteinylglycine + H2O <=> S-Substituted L-cysteine + Glycine (R04951, EC 3.4.11.1, 3.4.11.2). Catalysed by leucyl aminopeptidase: C0216_23930; aminopeptidase N: pepN.
NADP+ => NADPH. Isocitrate + NADP+ <=> 2-Oxoglutarate + CO2 + NADPH + H+ (R00267, EC 1.1.1.42). Catalysed by isocitrate dehydrogenase: C0216_11455.
NADP+ => NADPH. 6-Phospho-D-gluconate + NADP+ <=> D-Ribulose 5-phosphate + CO2 + NADPH + H+ (R01528, EC 1.1.1.44). Catalysed by 6-phosphogluconate dehydrogenase: gnd (C0216_00020), C0216_12415.
NADP+ => NADPH. beta-D-Glucose 6-phosphate + NADP+ <=> D-Glucono-1,5-lactone 6-phosphate + NADPH + H+ (R02736, EC 1.1.1.363, 1.1.1.49). Catalysed by glucose-6-phosphate 1-dehydrogenase: C0216_22740.
Putrescine => Spermidine. S-Adenosylmethioninamine + Putrescine <=> 5'-Methylthioadenosine + Spermidine (R01920, EC 2.5.1.16). Catalysed by spermidine synthase: C0216_01205.
Cadaverine => Aminopropylcadaverine. S-Adenosylmethioninamine + Cadaverine <=> 5'-Methylthioadenosine + Aminopropylcadaverine (R08359, EC 2.5.1.16). Catalysed by spermidine synthase: C0216_01205.

Modules complete in this genome
Glutathione biosynthesis, glutamate => glutathione (M00118)
